Organism: Photorhabdus luminescens. Proteins placed by automatic annotation (unreviewed entries).

Sub-pathway: iminoaspartate from L-aspartate (oxidase route)
Step 1 of 1: L-aspartate oxidase (EC 1.4.3.16). Genes: SAMN02982990_00856 (A0A1G5Q2S2)
  L-aspartate + O2 = iminosuccinate + H2O2 [RHEA:25876]

Sub-pathway: nicotinate D-ribonucleotide from nicotinate
Step 1 of 1: nicotinate phosphoribosyltransferase (EC 6.3.4.21). Genes: pncB (SAMN02982990_01289, A0A1G5QAG9)
  5-phospho-alpha-D-ribose 1-diphosphate + nicotinate + ATP + H2O = nicotinate beta-D-ribonucleotide + ADP + phosphate + diphosphate [RHEA:36163]

Sub-pathway: quinolinate from iminoaspartate
Step 1 of 1: quinolinate synthase (EC 2.5.1.72). Genes: nadA (SAMN02982990_02940, A0A1G5R3N5)
  iminosuccinate + dihydroxyacetone phosphate = quinolinate + phosphate + 2 H2O + H(+) [RHEA:25888]

Sub-pathway: nicotinate D-ribonucleotide from quinolinate
Step 1 of 1: nicotinate-nucleotide diphosphorylase (carboxylating) (EC 2.4.2.19). Genes: SAMN02982990_00666 (A0A1G5PZC1)
  nicotinate beta-D-ribonucleotide + CO2 + diphosphate = quinolinate + 5-phospho-alpha-D-ribose 1-diphosphate + 2 H(+) [RHEA:12733]

Sub-pathway: deamido-NAD(+) from nicotinate D-ribonucleotide
Step 1 of 1: nicotinate-nucleotide adenylyltransferase (EC 2.7.7.18). Genes: nadD (SAMN02982990_03064, A0A1G5R697)
  nicotinate beta-D-ribonucleotide + ATP + H(+) = deamido-NAD(+) + diphosphate [RHEA:22860]

Sub-pathway: NAD(+) from deamido-NAD(+) (L-Gln route)
Step 1 of 1: NAD(+) synthase (glutamine-hydrolyzing) (EC 6.3.5.1). Genes: nadE (SAMN02982990_04444, A0A1G5RIC3)
  deamido-NAD(+) + L-glutamine + ATP + H2O = L-glutamate + AMP + diphosphate + NAD(+) + H(+) [RHEA:24384]

Pathway: NAD(+) biosynthesis (cofactor biosynthesis) in Photorhabdus luminescens.
